Pathway: Riboflavin metabolism - Tannerella serpentiformis
KEGG pathway toh00740
Organism: Tannerella serpentiformis (Prokaryotes > Bacteria > Bacteroidota > Tannerella)
Derived from the reference map by orthology, which does not show that the pathway is active here.
Class: Metabolism > Metabolism of cofactors and vitamins

## Riboflavin biosynthesis, plants and bacteria, GTP => riboflavin/FMN/FAD (module M00125, complete in this genome)
1. GTP => 2,5-Diamino-6-(5-phospho-D-ribosylamino)pyrimidin-4(3H)-one. GTP + 4 H2O <=> Formate + 2,5-Diamino-6-(5-phospho-D-ribosylamino)pyrimidin-4(3H)-one + 2 Orthophosphate (R00425, EC 3.5.4.25). Catalysed by 3,4-dihydroxy 2-butanone 4-phosphate synthase / GTP cyclohydrolase II: BCB71_09275.
2. 2,5-Diamino-6-(5-phospho-D-ribosylamino)pyrimidin-4(3H)-one => 5-Amino-6-(5'-phosphoribosylamino)uracil. 2,5-Diamino-6-(5-phospho-D-ribosylamino)pyrimidin-4(3H)-one + H2O <=> 5-Amino-6-(5'-phosphoribosylamino)uracil + Ammonia (R03459, EC 3.5.4.26). Catalysed by diaminohydroxyphosphoribosylaminopyrimidine deaminase / 5-amino-6-(5-phosphoribosylamino)uracil reductase: ribD (BCB71_02840).
3. 5-Amino-6-(5'-phosphoribosylamino)uracil => 5-Amino-6-(5'-phospho-D-ribitylamino)uracil. 5-Amino-6-(5'-phospho-D-ribitylamino)uracil + NADP+ <=> 5-Amino-6-(5'-phosphoribosylamino)uracil + NADPH + H+ (R03458, EC 1.1.1.193). Catalysed by diaminohydroxyphosphoribosylaminopyrimidine deaminase / 5-amino-6-(5-phosphoribosylamino)uracil reductase: ribD.
4. 5-Amino-6-(5'-phospho-D-ribitylamino)uracil => 5-Amino-6-(1-D-ribitylamino)uracil. 5-Amino-6-(5'-phospho-D-ribitylamino)uracil + H2O <=> 5-Amino-6-(1-D-ribitylamino)uracil + Orthophosphate (R07280, EC 3.1.3.104). Catalysed by FMN hydrolase / 5-amino-6-(5-phospho-D-ribitylamino)uracil phosphatase: BCB71_01190; 5-amino-6-(5-phospho-D-ribitylamino)uracil phosphatase: BCB71_09835.
5. New starting compound: D-Ribulose 5-phosphate => L-3,4-Dihydroxybutan-2-one 4-phosphate. D-Ribulose 5-phosphate <=> L-3,4-Dihydroxybutan-2-one 4-phosphate + Formate (R07281, EC 4.1.99.12). Catalysed by 3,4-dihydroxy 2-butanone 4-phosphate synthase / GTP cyclohydrolase II: BCB71_09275.
6. 5-Amino-6-(1-D-ribitylamino)uracil + L-3,4-Dihydroxybutan-2-one 4-phosphate => 6,7-Dimethyl-8-(D-ribityl)lumazine. 5-Amino-6-(1-D-ribitylamino)uracil + L-3,4-Dihydroxybutan-2-one 4-phosphate <=> 6,7-Dimethyl-8-(D-ribityl)lumazine + 2 H2O + Orthophosphate (R04457, EC 2.5.1.78). Catalysed by 6,7-dimethyl-8-ribityllumazine synthase: BCB71_09350.
7. 6,7-Dimethyl-8-(D-ribityl)lumazine => Riboflavin. 2 6,7-Dimethyl-8-(D-ribityl)lumazine <=> Riboflavin + 5-Amino-6-(1-D-ribitylamino)uracil (R00066, EC 2.5.1.9). Catalysed by riboflavin synthase: BCB71_01800.
8. Riboflavin => FMN. ATP + Riboflavin <=> ADP + FMN (R00549, EC 2.7.1.26). Catalysed by riboflavin kinase / FMN adenylyltransferase: ribF (BCB71_02940).
9. FMN => FAD. ATP + FMN <=> Diphosphate + FAD (R00161, EC 2.7.7.2). Catalysed by riboflavin kinase / FMN adenylyltransferase: ribF.

## Further reactions
  FMN => Riboflavin. FMN + H2O <=> Riboflavin + Orthophosphate (R00548, EC 3.1.3.102). Catalysed by FMN hydrolase / 5-amino-6-(5-phospho-D-ribitylamino)uracil phosphatase: BCB71_01190.

## Compounds on the reference map, across all species
FAD; GTP; FMN; D-Ribulose 5-phosphate; Dimethylallyl diphosphate; Riboflavin; Ribitol; Reduced riboflavin; 5-Amino-6-(5'-phosphoribosylamino)uracil; 2,5-Diamino-6-(5-phospho-D-ribosylamino)pyrimidin-4(3H)-one; FADH2; Prenol; Lumichrome; Reduced FMN; Dimethylbenzimidazole; 6,7-Dimethyl-8-(D-ribityl)lumazine; 5-Amino-6-(5'-phospho-D-ribitylamino)uracil; 5-Amino-6-(1-D-ribitylamino)uracil; 7-Hydroxy-6-methyl-8-ribityllumazine; L-3,4-Dihydroxybutan-2-one 4-phosphate; 2-Amino-5-formylamino-6-(5-phospho-D-ribosylamino)pyrimidin-4(3H)-one; 2,5-Diamino-6-(5-phospho-D-ribitylamino)pyrimidin-4(3H)-one; Dimethylallyl phosphate; Prenylated FMNH2

## Modules complete in this genome
  Riboflavin biosynthesis, plants and bacteria, GTP => riboflavin/FMN/FAD (M00125)

## Related pathways
  Pentose phosphate pathway; Pentose and glucuronate interconversions; Purine metabolism; Porphyrin metabolism; Terpenoid backbone biosynthesis
